Organism: Triticum dicoccoides
Source: MapMan bin assignment (PLAZA 5.0)

Genes assigned to this bin (4):
- LOC119268695 (ABC transporter G family member STR2-like)
- LOC119276616 (ABC transporter G family member STR2-like)
- TRIDC5AG033070
- TRIDC5BG034830

MapMan bin: External stimuli response > symbiont > solute transport > lipid transporter (STR)
Identifier: 26.10.4.1
Parent bin: External stimuli response > symbiont > solute transport
